# Phenylalanine metabolism - Coccidioides immitis
KEGG pathway cim00360
Organism: Coccidioides immitis (Eukaryotes > Fungi > Ascomycetes > Eurotiomycetes)
The steps and any description are KEGG's general ones. This genome's genes are matched to them by orthology.
Class: Metabolism > Amino acid metabolism

Reactions
* (3S)-3-Hydroxyadipyl-CoA => 3-Oxoadipyl-CoA. (3S)-3-Hydroxyadipyl-CoA + NAD+ <=> 3-Oxoadipyl-CoA + NADH + H+ (R06941, EC 1.1.1.157). Catalysed by 3-hydroxybutyryl-CoA dehydrogenase: CIMG_08627.
* Phenylacetic acid => 2-Hydroxyphenylacetate. Phenylacetic acid + [Reduced NADPH---hemoprotein reductase] + Oxygen <=> 2-Hydroxyphenylacetate + [Oxidized NADPH---hemoprotein reductase] + H2O (R05487, EC 1.14.14.54). Catalysed by phenylacetate 2-hydroxylase: CIMG_07017.
* Phenylpyruvate <=> L-Phenylalanine. L-Phenylalanine + 2-Oxoglutarate <=> Phenylpyruvate + L-Glutamate (R00694, EC 2.6.1.1, 2.6.1.5, 2.6.1.57, 2.6.1.9). Catalysed by histidinol-phosphate aminotransferase: CIMG_03362; aromatic amino acid aminotransferase I / 2-aminoadipate transaminase: CIMG_04628; aspartate aminotransferase, cytoplasmic: CIMG_07862, CIMG_01096; aspartate aminotransferase, mitochondrial: CIMG_01452.
* Phenylpyruvate => 2-Hydroxyphenylacetate. Phenylpyruvate + Oxygen <=> 2-Hydroxyphenylacetate + CO2 (R01372, EC 1.13.11.27). Catalysed by 4-hydroxyphenylpyruvate dioxygenase: CIMG_01310, CIMG_01466.
* 2-Phenylacetamide => Phenylacetic acid. 2-Phenylacetamide + H2O <=> Phenylacetic acid + Ammonia (R02540, EC 3.5.1.4). Catalysed by amidase: CIMG_01159, CIMG_07331, CIMG_01867, CIMG_10176, CIMG_05773, CIMG_12411, CIMG_02627, CIMG_02374, CIMG_07571.
* L-Phenylalanine => Phenethylamine. L-Phenylalanine <=> Phenethylamine + CO2 (R00699, EC 4.1.1.28). Catalysed by aromatic-L-amino-acid/L-tryptophan decarboxylase: CIMG_08453.
* Phenethylamine <=> Phenylacetaldehyde. Phenethylamine + Oxygen + H2O <=> Phenylacetaldehyde + Ammonia + Hydrogen peroxide (R02613, EC 1.4.3.21). Catalysed by primary-amine oxidase: CIMG_03782, CIMG_00216, CIMG_06108, CIMG_06868, CIMG_01680.
